Biotin biosynthesis II

Organism: Helianthus annuus
Source: Plant Reactome R-HAN-1119610; GO: biotin biosynthetic process (GO:0009102)

Inferred computationally, by protein orthology, from the curated rice pathway; names of forms and residue numbers follow that pathway's proteins.

Parent pathway: Cofactor biosyntheses

Steps in order:

1. 8-amino-7-oxononanoate synthase
Inputs: pimeloyl-CoA + L-Ala
Outputs: 7-keto-8-aminopelargonate + CO2 + CoA-SH
Takes place in: cytosol
Catalyst: 8-amino-7-oxononanoate synthase, 8-amino-7-oxononanoate synthase activity (EC 2.3.1.47)
Where:
  L-Ala = L-alanine zwitterion
  7-keto-8-aminopelargonate = 8-amino-7-oxononanoic acid
  CoA-SH = coenzyme A(4-)
  8-amino-7-oxononanoate synthase = any of Homologues of aminotransferase (LOC_OS02G56300.1), Homologues of Threonine aldolase, Homologues of serine palmitoyltransferase 2 (LOC_OS11G31640.1)
  Homologues of aminotransferase (LOC_OS02G56300.1) = any of LOC110940011, LOC110940008, LOC110941387
  Homologues of Threonine aldolase = any of LOC110904523, LOC110868299
  Homologues of serine palmitoyltransferase 2 (LOC_OS11G31640.1) = any of LOC110884571, LOC110879949, LOC110941526
Leads to: step 2

2. adenosylmethionine--8-amino-7-oxononanoate aminotransferase
Inputs: 7-keto-8-aminopelargonate + AdoMet
Outputs: S-adenosyl-4-methylthio-2-oxobutanoate + 7,8-diaminopelargonate
Takes place in: cytosol
Catalyst: adenosylmethionine--8-amino-7-oxononanoate transaminase, S-adenosyl-L-methionine:8-amino-7-oxononanoate transaminase activity (EC 2.6.1.62)
Where:
  AdoMet = S-adenosyl-L-methionine zwitterion
  S-adenosyl-4-methylthio-2-oxobutanoate = S-adenosyl-4-methylthio-2-oxobutanoic acid
  7,8-diaminopelargonate = 7,8-diaminononanoic acid
  adenosylmethionine--8-amino-7-oxononanoate transaminase = any of Homologues of aminotransferase (LOC_OS08G10510.1), Homologues of aminotransferase (LOC_OS05G39770.1), LOC110930770, LOC110929120
  Homologues of aminotransferase (LOC_OS08G10510.1) = any of LOC110903718, LOC110872148
  Homologues of aminotransferase (LOC_OS05G39770.1) = any of LOC110918713, LOC110884572

3. biotin synthase
Inputs: a sulfurated sulfur donor + a sulfur donor + dethiobiotin
Outputs: an unsulfurated sulfur acceptor + 9-mercaptodethiobiotin
Takes place in: cytosol
Catalyst: LOC110908509, biotin synthase activity (EC 2.8.1.6)
Leads to: step 4

4. biotin synthase
Inputs: 9-mercaptodethiobiotin
Outputs: Btn
Takes place in: cytosol
Catalyst: LOC110908509, biotin synthase activity (EC 2.8.1.6)
Where:
  Btn = biotin

Participating genes (15): LOC110868299, LOC110872148, LOC110879949, LOC110884571, LOC110884572, LOC110903718, LOC110904523, LOC110908509, LOC110918713, LOC110929120, LOC110930770, LOC110940008, LOC110940011, LOC110941387, LOC110941526